A KEGG organism pathway
Organism: Cyclobacterium xiamenense (Prokaryotes > Bacteria > Bacteroidota > Cyclobacterium)
Genes are placed on KEGG's reference pathway by orthology. The organism may not use every step.
Only part of this genome's gene assignments is listed here.

Reaction sequence 1 (genes listed for only part of it):
Step 1: D-Galactose <=> alpha-D-Galactose (R10619, EC 5.1.3.3). Catalysed by aldose 1-epimerase: ABWH99_14455.
Step 2: alpha-D-Galactose => alpha-D-Galactose 1-phosphate. ATP + alpha-D-Galactose <=> ADP + alpha-D-Galactose 1-phosphate (R01092, EC 2.7.1.6). Catalysed by galactokinase: galK (ABWH99_03450).
Step 3: alpha-D-Galactose 1-phosphate + UDP-glucose <=> UDP-alpha-D-galactose + D-Glucose 1-phosphate. Reaction R00955.
Step 4: UDP-alpha-D-galactose <=> UDP-glucose. UDP-glucose <=> UDP-alpha-D-galactose (R00291, EC 5.1.3.2). Catalysed by UDP-glucose 4-epimerase: ABWH99_07250.

Further reactions:
D-Tagatose 6-phosphate <=> D-Tagatose 1,6-bisphosphate. D-Tagatose 6-phosphate + ATP <=> D-Tagatose 1,6-bisphosphate + ADP (R03236, EC 2.7.1.11). Catalysed by 6-phosphofructokinase 1: pfkA (ABWH99_10495), pfkA (ABWH99_20745).
D-Tagatose 6-phosphate <=> D-Tagatose 1,6-bisphosphate. CTP + D-Tagatose 6-phosphate <=> CDP + D-Tagatose 1,6-bisphosphate (R03237, EC 2.7.1.11). Catalysed by 6-phosphofructokinase 1: pfkA.
D-Tagatose 6-phosphate <=> D-Tagatose 1,6-bisphosphate. UTP + D-Tagatose 6-phosphate <=> UDP + D-Tagatose 1,6-bisphosphate (R03238, EC 2.7.1.11). Catalysed by 6-phosphofructokinase 1: pfkA.
D-Tagatose 6-phosphate <=> D-Tagatose 1,6-bisphosphate. ITP + D-Tagatose 6-phosphate <=> IDP + D-Tagatose 1,6-bisphosphate (R03239, EC 2.7.1.11). Catalysed by 6-phosphofructokinase 1: pfkA.

The pathway described above: Galactose metabolism - Cyclobacterium xiamenense
KEGG pathway cxi00052
Class: Metabolism > Carbohydrate metabolism
